Ubiquinone and other terpenoid-quinone biosynthesis in Coprococcus hominis (ex Arizal et al. 2022)
Subsystem of 2763670.3 (emmamglass/ProbioticsAndWomensHealth), a genome-scale metabolic model of Coprococcus hominis (ex Arizal et al. 2022). It holds 14 reactions and 13 genes.
The model file names no subsystems; reactions are grouped by the subsystem or pathway that their identifiers have in BiGG, VMH, KEGG or MetaCyc, so a group may be only a fragment of its pathway.
Identifiers like tel:tll0488 are KEGG genes, often of other species, which seem to stand in for this genome's matching genes.

reaction | equation | compartment | EC | gene rule | PMID
rxn25494_c: 1,4-dihydroxy-2-naphthoyl-CoA hydrolase | 1,4-Dihydroxy-2-naphthoyl-CoA + H2O -> 1-4-Dihydroxy-2-naphthoate + CoA + H+ | cytosol | 3.1.2.28 | tel:tll0488 | -
rxn15783_c: R08774 | 2-Polyprenyl-6-methoxy-1,4-benzoquinone + S-Adenosyl-L-methionine <-> 2-Polyprenyl-3-methyl-6-methoxy-1,4-benzoquinone + S-Adenosyl-homocysteine + H+ | cytosol | 2.1.1.201 | ssr:SALIVB_0134 or cpo:COPRO5265_1509 or mfi:DSM1535_1297 | -
rxn06831_c: S-Adenosyl-L-Methione:Demethylmenaquinone Methyltransferase | 2dmmq7 + S-Adenosyl-L-methionine <-> mql7 + S-Adenosyl-homocysteine + H+ | cytosol | 2.1.1.163 | ssr:SALIVB_0134 or cpo:COPRO5265_1509 or mfi:DSM1535_1297 | -
rxn16584_c: S-adenosyl-L-methione:demethylmenaquinol methyltransferase | Demethylmenaquinol + S-Adenosyl-L-methionine <-> Menaquinol + S-Adenosyl-homocysteine + H+ | cytosol | 2.1.1.163 | ssr:SALIVB_0134 or cpo:COPRO5265_1509 or mfi:DSM1535_1297 | -
rxn32357_c: R05614 | 2-Octaprenyl-3-methyl-5-hydroxy-6-methoxy-1,4-benzoquinone + S-Adenosyl-L-methionine <-> Ubiquinone-8 + S-Adenosyl-homocysteine + 3 H+ | cytosol | 2.1.1.64 | ocy:OSSY52_09730 or carg:RSJ17_06970 | -
rxn03395_c: S-Adenosyl-L-Methionine:3-(All-Trans-Octaprenyl)Benzene-1,2-Diol 2-O-Methyltransferase | 2-Octaprenyl-6-hydroxyphenol + S-Adenosyl-L-methionine <-> 2-Octaprenyl-6-methoxyphenol + S-Adenosyl-homocysteine + H+ | cytosol | 2.1.1.222 | ocy:OSSY52_09730 or carg:RSJ17_06970 | -
rxn33220_c: S-Adenosyl-L-Methionine:3-Polyprenylcatechol 1-O-Methyltransferase; | 3-Polyprenylcatechol + S-Adenosyl-L-methionine <-> 2-Polyprenyl-6-methoxyphenol + S-Adenosyl-homocysteine + H+ | cytosol | 2.1.1.-, 2.1.1.222 | ocy:OSSY52_09730 or carg:RSJ17_06970 | -
rxn15785_c: R08781 | 2-Polyprenyl-3-methyl-5-hydroxy-6-methoxy-1,4-benzoquinone + S-Adenosyl-L-methionine <-> Q + S-Adenosyl-homocysteine | cytosol | 2.1.1.114, 2.1.1.64 | ocy:OSSY52_09730 or carg:RSJ17_06970 | -
rxn11156_c: Nadh:Menaquinone Oxidoreductase | NADH + H+ + mql7 <-> NAD + Menaquinol | cytosol | 1.6.5.2 | mtp:Mthe_1261 or cagg:HYG79_06670 | -
rxn03397_c | 2-Octaprenyl-6-methoxy-1,4-benzoquinone + S-Adenosyl-L-methionine -> 2-Octaprenyl-3-methyl-6-methoxy-1,4-benzoquinone + S-Adenosyl-homocysteine + H+ | cytosol | 2.1.1.201 | ssr:SALIVB_0134 or cpo:COPRO5265_1509 or mfi:DSM1535_1297 | -
rxn04674_c: rxn04674 | Demethylphylloquinone + S-Adenosyl-L-methionine -> Vitamin K1 + S-Adenosyl-homocysteine + H+ | cytosol | 2.1.1.163 | ssr:SALIVB_0134 or cpo:COPRO5265_1509 or mfi:DSM1535_1297 | -
rxn37937_c: Tyrosine Transaminase | L-Tyrosine + 2-Oxoglutarate <-> L-Glutamate + p-hydroxyphenylpyruvate | cytosol | 2.6.1.1, 2.6.1.5, 2.6.1.57 | coo:CCU_15780 or mdv:C5Q96_00430 or coo:CCU_20320 | -
rxn17648_c: Sephchc Synthase | Isochorismate + 2-Oxoglutarate + H+ -> 2-Succinyl-5-enolpyruvyl-6-hydroxy-3-cyclohexene-1-carboxylate + CO2 | cytosol | 2.2.1.9 | llw:kw2_0910 | -
rxn00966_c: chorismate pyruvate-lyase (4-hydroxybenzoate-forming) | Chorismate -> 4-Hydroxybenzoate + Pyruvate | cytosol | 4.1.3.40 | fln:FLA_4714 | -

Genes: tel:tll0488, ssr:SALIVB_0134, cpo:COPRO5265_1509, mfi:DSM1535_1297, ocy:OSSY52_09730, carg:RSJ17_06970, coo:CCU_15780, mdv:C5Q96_00430, coo:CCU_20320, mtp:Mthe_1261, cagg:HYG79_06670, llw:kw2_0910, fln:FLA_4714